Protoporphyrin-IX biosynthesis in Cucumis sativus

Class: Porphyrin-containing compound metabolism. Proteins placed by automatic annotation (unreviewed entries).

Sub-pathway: 5-aminolevulinate from L-glutamyl-tRNA(Glu)
Step 1 of 2: glutamyl-tRNA reductase (EC 1.2.1.70). Genes: Csa_7G068600 (A0A0A0K683), Csa_2G372750 (A0A0A0LP19)
  (S)-4-amino-5-oxopentanoate + tRNA(Glu) + NADP(+) = L-glutamyl-tRNA(Glu) + NADPH + H(+) [RHEA:12344]
Step 2 of 2: glutamate-1-semialdehyde 2,1-aminomutase (EC 5.4.3.8). Genes: Csa_7G067490 (A0A0A0K488)
  (S)-4-amino-5-oxopentanoate = 5-aminolevulinate [RHEA:14265]

Sub-pathway: coproporphyrinogen-III from 5-aminolevulinate
Step 1 of 4: porphobilinogen synthase (EC 4.2.1.24). Genes: CsALAD (C6L811), Csa_2G401270 (A0A0A0LQK9)
  2 5-aminolevulinate = porphobilinogen + 2 H2O + H(+) [RHEA:24064]
Step 3 of 4: uroporphyrinogen-III synthase (EC 4.2.1.75). Genes: Csa_2G360600 (A0A0A0LLB2)
  hydroxymethylbilane = uroporphyrinogen III + H2O [RHEA:18965]
Step 4 of 4: uroporphyrinogen decarboxylase (EC 4.1.1.37). Genes: CsUROD (C6L813), Csa_5G218840 (A0A0A0KM90), Csa_4G082410 (A0A0A0KXK3)
  uroporphyrinogen III + 4 H(+) = coproporphyrinogen III + 4 CO2 [RHEA:19865]

Sub-pathway: protoporphyrinogen-IX from coproporphyrinogen-III (O2 route)
Step 1 of 1: coproporphyrinogen oxidase (EC 1.3.3.3). Genes: Csa_4G056670 (A0A0A0KYN2)
  coproporphyrinogen III + O2 + 2 H(+) = protoporphyrinogen IX + 2 CO2 + 2 H2O [RHEA:18257]

Sub-pathway: protoporphyrin-IX from protoporphyrinogen-IX
Step 1 of 1: protoporphyrinogen oxidase (EC 1.3.3.4). Genes: CsPPO (C6L817), Csa_6G007980 (A0A0A0K7K1), Csa_5G128250 (A0A0A0KMZ2)
  protoporphyrinogen IX + 3 O2 = protoporphyrin IX + 3 H2O2 [RHEA:25576]

Not placed at a step:
Other members. Genes: CsPD (C6L810), Csa_3G682170 (A0A0A0L9F2), Csa_1G266180 (A0A0A0LZ08), HEMA1 (A0A343W3V6), HEME2 (A0A343W3W1)
